A KEGG organism pathway
Organism: Oncorhynchus clarkii lewisi (westslope cutthroat trout) (Eukaryotes > Animals > Fishes > other Teleostei) (part 1 of 2)
Derived from the reference map by orthology, which does not show that the pathway is active here.

Interactions and regulation (reference wiring, genes placed by orthology):
* The complex of wasf1/139415670 [WASF1] + 139373222 [ABI2]/139405541 [ABI2]/139413042 [ABI2] + 139371052 [C3ORF10] + 139380788 [NCKAP1]/139401784 [NCKAP1] + 139412784 [CYFIP] activates arpc5b group (arpc5b, arpc4, 139375972 [ARPC5], 139386970 [ARPC5], 139388442 [ARPC5], 139408382 [ARPC5], 139371061 [ARPC4], 139371234 [ARPC4], 139413393 [ARPC4], 139388738 [ARPC3], 139408579 [ARPC3], 139365250 [ARPC1A_B], 139370129 [ARPC1A_B], 139370133 [ARPC1A_B], 139405252 [ARPC1A_B], 139405253 [ARPC1A_B], 139421645 [ARPC1A_B], 139424257 [ARPC1A_B], 139424258 [ARPC1A_B], 139367006 [ACTR3], 139372521 [ACTR3], 139380422 [ACTR3], 139396507 [ACTR3], 139414148 [ACTR3], 139370517 [ACTR2], 139379401 [ACTR2], 139401787 [ACTR2], 139413490 [ACTR2], 139413717 [ACTR2], 139415981 [ACTR2], 139424705 [ACTR2], 139373014 [ARPC2], 139414085 [ARPC2]).
* arpc5b group activates 139365174 [ACTB_G1] group (139365174 [ACTB_G1], 139365175 [ACTB_G1], 139365268 [ACTB_G1], 139365269 [ACTB_G1], 139370025 [ACTB_G1], 139396190 [ACTB_G1], 139396191 [ACTB_G1], 139396949 [ACTB_G1], 139396951 [ACTB_G1], 139421675 [ACTB_G1], 139424245 [ACTB_G1]).
* wnt1 group (wnt1, 139369839 [WNT4], 139379684 [WNT4], 139371354 [WNT2], 139396839 [WNT5], 139406005 [WNT6], 139422210 [WNT9]) activates fzd3a group (fzd3a, 139418167 [FZD9_10], 139421182 [FZD2], 139380888 [FZD5_8], 139400208 [FZD5_8], 139383713 [FZD3], 139390845 [FZD1_7], 139386143 [FZD4]).
* fzd3a group activates 139375960 [DVL]/139392653 [DVL].
* 139375960 [DVL]/139392653 [DVL] inhibits the complex of gsk3ba group (gsk3ba, 139373263 [GSK3B], 139403842 [GSK3B], 139413088 [GSK3B]) + 139365191 [AXIN2] + 139367930 [APC] group (139367930 [APC], 139408885 [APC], 139409046 [APC], 139422763 [APC]).
* cdh2 group (cdh2, cdh6, cdh12a, cdh13, cdh16, cdh26.2, cdh23, cdh22, 139376136 [CDH2], 139387447 [CDH2], 139406752 [CDH2], 139368776 [CDH4], 139369870 [CDH4], 139413384 [CDH4], 139416288 [CDH4], 139384673 [CDH5], 139411366 [CDH5], 139367230 [CDH6], 139376092 [CDH6], 139420431 [CDH6], 139366759 [CDH7], 139387548 [CDH7], 139420735 [CDH7], 139384720 [CDH8], 139411362 [CDH8], 139366789 [CDH10], 139420697 [CDH10], 139384368 [CDH11], 139411365 [CDH11], 139367231 [CDH12], 139377335 [CDH12], 139420696 [CDH12], 139415873 [CDH13], 139385099 [CDH15], 139411383 [CDH15], 139388147 [CDH17], 139420428 [CDH17], 139367232 [CDH18], 139420429 [CDH18], 139366787 [CDH20], 139420432 [CDH20], 139368784 [CDH26], 139416276 [CDH26], 139368300 [CDH23], 139406678 [CDH24], 139409749 [CDH24], 139370665 [CDH22], 139385097 [CDH1], 139411380 [CDH1], 139411381 [CDH1]) dissociates from 139374643 [CTNND1] and 139420035 [CTNNB1].
* 139420035 [CTNNB1] indirectly activates 139420035 [CTNNB1].
* 139420035 [CTNNB1] dissociates from ctnna1 group (ctnna1, 139366585 [CTNNA], 139374910 [CTNNA], 139418798 [CTNNA]).
* 139420035 [CTNNB1] activates the complex of tcf7/139418039 [TCF7] + crebbpa group (crebbpa, 139364784 [EP300], 139376694 [EP300], 139381184 [EP300], 139402041 [EP300], 139402046 [EP300], 139402052 [EP300], 139421312 [EP300]).
* ctnna1 group inhibits ikbkb group (ikbkb, ikbkg, 139368094 [IKBKA], 139368307 [IKBKA], 139376393 [IKBKA], 139403196 [IKBKG]).
* 139376188 [ROCK1] group (139376188 [ROCK1], 139386488 [ROCK1], 139375120 [ROCK2], 139383772 [ROCK2], 139406949 [ROCK2], 139414956 [ROCK2]) indirectly activates ikbkb group.
* gsk3ba group inhibits 139420035 [CTNNB1] by phosphorylation.
* The complex of 139366191 [PCDHA]/139390584 [PCDHA]/139418481 [PCDHA] + 139365802 [PCDHB]/139390848 [PCDHB]/139390849 [PCDHB] + 139365804 [PCDHGA] group (139365804 [PCDHGA], 139365805 [PCDHGA], 139365806 [PCDHGA], 139365807 [PCDHGA], 139390851 [PCDHGA], 139390852 [PCDHGA], 139390869 [PCDHGA], 139390872 [PCDHGA], 139400134 [PCDHGA], 139418475 [PCDHGA], 139419767 [PCDHGA], 139419768 [PCDHGA], 139419770 [PCDHGA], 139419772 [PCDHGA], 139365752 [PCDHGC], 139365753 [PCDHGC], 139365937 [PCDHGC], 139366188 [PCDHGC], 139390451 [PCDHGC], 139390456 [PCDHGC], 139390457 [PCDHGC], 139390585 [PCDHGC], 139391237 [PCDHGC]) inhibits ptk2ba/ptk2bb/139414886 [PTK2B] and 139373815 [PTK2] group (139373815 [PTK2], 139378532 [PTK2], 139387417 [PTK2], 139396970 [PTK2], 139398589 [PTK2], 139398609 [PTK2], 139399398 [PTK2]).
* ptk2ba/ptk2bb/139414886 [PTK2B] inhibits 139394478 [RAC2].
* ptk2ba/ptk2bb/139414886 [PTK2B] inhibits gsk3ba group by phosphorylation.
* 139394478 [RAC2] activates wasf1/139415670 [WASF1].
* 139365752 [PCDHGC] group (139365752 [PCDHGC], 139365753 [PCDHGC], 139365937 [PCDHGC], 139366188 [PCDHGC], 139390451 [PCDHGC], 139390456 [PCDHGC], 139390457 [PCDHGC], 139390585 [PCDHGC], 139391237 [PCDHGC]) indirectly activates 139365191 [AXIN2].
* 139365191 [AXIN2] activates the complex of gsk3ba group + 139367930 [APC] group + csnk1a1/139390785 [CSNK1A].
* 139365804 [PCDHGA] group inhibits 139420035 [CTNNB1].
* 139364655 [PPP1R1B] inhibits 139364999 [PPP1C] group (139364999 [PPP1C], 139366590 [PPP1C], 139379032 [PPP1C], 139389863 [PPP1C], 139407345 [PPP1C], 139410811 [PPP1C], 139415299 [PPP1C], 139416160 [PPP1C], 139421479 [PPP1C]).
* cdh2 group binds 139420035 [CTNNB1], 139364605 [JUP] group (139364605 [JUP], 139370408 [JUP], 139421107 [JUP], 139424603 [JUP]) and 139374643 [CTNND1].
* cdh2 group activates erbb2 group (erbb2, 139367016 [EGFR], 139376202 [EGFR], 139386810 [EGFR], 139420209 [EGFR]), fgfr1b group (fgfr1b, fgfr1a, 139408519 [FGFR1], 139410885 [FGFR1]), met/139408271 [MET], flt4 group (flt4, kdr, 139366104 [FLT4], 139405487 [FLT4]), igf1ra group (igf1ra, 139384630 [IGF1R], 139394389 [IGF1R], 139394411 [IGF1R], 139400755 [IGF1R]) and pdgfra group (pdgfra, 139409366 [PDGFRA], 139366170 [PDGFRB], 139390622 [PDGFRB], 139418694 [PDGFRB]).
* 139374643 [CTNND1] activates 139382295 [ARHGAP35].
* 139364605 [JUP] group binds ctnna1 group.
* ctnna1 group binds limd1a, 139365174 [ACTB_G1] group and fmn1 group (fmn1, lima1a, tjp1b, tjp1a, 139375250 [FMN1], 139384061 [FMN1], 139415690 [FMN1], 139371006 [LIMA1], 139413594 [LIMA1], 139416769 [LIMA1], 139385186 [TJP1], 139406355 [TJP1], 139376980 [VCL], 139381490 [VCL], 139381744 [VCL], 139375458 [ACTN1_4], 139383179 [ACTN1_4], 139383816 [ACTN1_4], 139386193 [ACTN1_4], 139404748 [ACTN1_4]).
* ctnna1 group activates nf2b/nf2a.
* limd1a indirectly activates tead4/tead3b/139374688 [TEAD].
* limd1a inhibits the complex of 139380726 [LATS1_2] group (139380726 [LATS1_2], 139403004 [LATS1_2], 139407067 [LATS1_2], 139415079 [LATS1_2]) + 139408465 [MOB1]/139410958 [MOB1].
* The complex of 139380726 [LATS1_2] group + 139408465 [MOB1]/139410958 [MOB1] inhibits tead4/tead3b/139374688 [TEAD] by phosphorylation.
* fmn1 group binds 139365174 [ACTB_G1] group.
* 139420035 [CTNNB1] binds ctnna1 group.
* nf2b/nf2a activates sav1/139383352 [SAV1].
* sav1/139383352 [SAV1] activates 139380726 [LATS1_2] group by phosphorylation.
* pcdh9 group (pcdh9, pcdh7b, 139366436 [PCDHD1], 139366578 [PCDHD1], 139372437 [PCDHD1], 139372440 [PCDHD1], 139375531 [PCDHD1], 139390481 [PCDHD1], 139402822 [PCDHD1], 139413984 [PCDHD1], 139414025 [PCDHD1], 139416206 [PCDHD1], 139419232 [PCDHD1], 139422915 [PCDHD1]) inhibits 139364999 [PPP1C] group and 139420035 [CTNNB1].
* pcdh19 group (pcdh19, pcdh12, 139365940 [PCDH12_17_18], 139366275 [PCDH12_17_18], 139366276 [PCDH12_17_18], 139366341 [PCDH12_17_18], 139373914 [PCDH12_17_18], 139377395 [PCDH12_17_18], 139380084 [PCDH12_17_18], 139380205 [PCDH12_17_18], 139380529 [PCDH12_17_18], 139386170 [PCDH12_17_18], 139386174 [PCDH12_17_18], 139387255 [PCDH12_17_18], 139390882 [PCDH12_17_18], 139391074 [PCDH12_17_18], 139391182 [PCDH12_17_18], 139391183 [PCDH12_17_18], 139405183 [PCDH12_17_18], 139405184 [PCDH12_17_18], 139406180 [PCDH12_17_18], 139412710 [PCDH12_17_18], 139418480 [PCDH12_17_18], 139419121 [PCDH12_17_18], 139419123 [PCDH12_17_18]) indirectly activates the complex of gsk3ba group + 139367930 [APC] group + csnk1a1/139390785 [CSNK1A].
* pcdh19 group activates taok2b group (taok2b, taok3b, taok3a, 139382285 [TAO], 139385467 [TAO], 139388041 [TAO], 139389296 [TAO], 139406845 [TAO], 139417929 [TAO], 139420950 [TAO], 139421930 [TAO]).
* pcdh19 group binds 139376136 [CDH2] group (cdh2, 139376136 [CDH2], 139387447 [CDH2], 139406752 [CDH2], 139384368 [CDH11], 139411365 [CDH11]).
* mapk12a group (mapk12a, mapk13, 139368362 [P38], 139368367 [P38], 139371412 [P38], 139373856 [P38], 139378588 [P38], 139378589 [P38], 139393280 [P38], 139393281 [P38], 139413234 [P38], 139416880 [P38], 139416890 [P38]) activates the complex of 139387447 [CDH2] group (cdh2, 139376136 [CDH2], 139387447 [CDH2], 139406752 [CDH2]) + pcdh19 group + taok2b group.
* erbb2 group indirectly activates 139399935 [MRAS]/139402168 [KRAS].
* 139399935 [MRAS]/139402168 [KRAS] activates raf1a/139368794 [RAF1].
* raf1a/139368794 [RAF1] activates map2k1 group (map2k1, map2k2b, map2k2a, 139377414 [MAP2K2], 139406527 [MAP2K2]) by phosphorylation.
* map2k1 group activates 139389479 [ERK] group (139389479 [ERK], 139406861 [ERK], 139410546 [ERK], 139420976 [ERK]) by phosphorylation.
* pcdh19 group binds 139387447 [CDH2] group and the complex of wasf1/139415670 [WASF1] + 139373222 [ABI2]/139405541 [ABI2]/139413042 [ABI2] + 139371052 [C3ORF10] + 139380788 [NCKAP1]/139401784 [NCKAP1] + 139412784 [CYFIP].
* The complex of wasf1/139415670 [WASF1] + 139373222 [ABI2]/139405541 [ABI2]/139413042 [ABI2] + 139371052 [C3ORF10] + 139380788 [NCKAP1]/139401784 [NCKAP1] + 139412784 [CYFIP] activates arpc5b group.
* 139365174 [ACTB_G1] group indirectly activates 139387447 [CDH2] group and gabra4 group (gabra4, gabrg3, gabrg2, 139366000 [GABRA], 139375127 [GABRA], 139404712 [GABRA], 139413007 [GABRA], 139418020 [GABRA], 139419435 [GABRB], 139418019 [GABRG]).
* pcdh19 group binds gabra4 group.
* 139408556 [ERBIN] inhibits shoc2/139395909 [SHOC2].
* shoc2/139395909 [SHOC2] activates 139399935 [MRAS]/139402168 [KRAS].
* 139367968 [PCDH15] group (139367968 [PCDH15], 139376583 [PCDH15], 139381349 [PCDH15], 139411624 [PCDH15]) binds cdh23/139368300 [CDH23].
* cdh23/139368300 [CDH23] binds 139367968 [PCDH15] group.
* 139367968 [PCDH15] group binds the complex of 139408855 [LHFPL]/139419631 [LHFPL] + 139369582 [TMC] group (139369582 [TMC], 139370202 [TMC], 139401850 [TMC], 139424077 [TMC], 139424345 [TMC], 139424510 [TMC]).
* wnt1 group activates fzd3a group.
* fzd3a group indirectly activates 139420035 [CTNNB1].
* 139420035 [CTNNB1] activates the complex of tcf7/139418039 [TCF7] + crebbpa group.
* The complex of 139376138 [DSG2]/139387032 [DSG2]/139409412 [DSG2] + 139376137 [DSC2]/139386951 [DSC2]/139409411 [DSC2] binds the complex of pkp1b/139371358 [PKP1]/139378472 [PKP2] + 139376141 [DSP] group (139376141 [DSP], 139387089 [DSP], 139406766 [DSP], 139409424 [DSP]) + 139364605 [JUP] group.
* The complex of 139376138 [DSG2]/139387032 [DSG2]/139409412 [DSG2] + 139376137 [DSC2]/139386951 [DSC2]/139409411 [DSC2] indirectly activates 139415100 [GJA1] and 139391976 [SCN1B].
* The complex of pkp1b/139371358 [PKP1]/139378472 [PKP2] + 139376141 [DSP] group + 139364605 [JUP] group binds krt18b group (krt18b, krt1-c5, krt98, krt5, ngs, vimr2, vim, 139368358 [KRT1], 139370412 [KRT1], 139370414 [KRT1], 139370416 [KRT1], 139370417 [KRT1], 139370418 [KRT1], 139370419 [KRT1], 139370420 [KRT1], 139370433 [KRT1], 139372452 [KRT1], 139410058 [KRT1], 139413811 [KRT1], 139416893 [KRT1], 139417388 [KRT1], 139421110 [KRT1], 139421111 [KRT1], 139421112 [KRT1], 139421875 [KRT1], 139422187 [KRT1], 139422518 [KRT1], 139423834 [KRT1], 139424605 [KRT1], 139424606 [KRT1], 139424607 [KRT1], 139424608 [KRT1], 139424609 [KRT1], 139424610 [KRT1], 139424611 [KRT1], 139367732 [KRT2], 139368359 [KRT2], 139369944 [KRT2], 139370749 [KRT2], 139370750 [KRT2], 139372451 [KRT2], 139413810 [KRT2], 139413882 [KRT2], 139414002 [KRT2], 139414443 [KRT2], 139416891 [KRT2], 139416892 [KRT2], 139373211 [DES], 139380984 [DES], 139404889 [DES], 139405533 [DES], 139413031 [DES], 139377196 [VIM], 139408931 [VIM], 139421863 [VIM]).
* 139364605 [JUP] group inhibits 139420035 [CTNNB1].
* dchs1b group (dchs1b, dchs2, 139382591 [DCHS1_2], 139385716 [DCHS1_2]) binds 139366330 [FAT4]/139390646 [FAT4]/139400135 [FAT4].
* 139366330 [FAT4]/139390646 [FAT4]/139400135 [FAT4] binds 139375894 [AMOTL] and the complex of 139378980 [MPDZ] + 139415266 [MPP5].
* celsr2 group (celsr2, 139367347 [CELSR3], 139417553 [CELSR3], 139413496 [CELSR2], 139369548 [CELSR1], 139378763 [CELSR1], 139392554 [CELSR1], 139406433 [CELSR1]) binds the complex of celsr2 group + 139376226 [VANGL]/139406125 [VANGL].
* fat3b group (fat3b, fat1b, 139366553 [FAT1_3], 139374883 [FAT1_3], 139382860 [FAT1_3], 139385609 [FAT1_3], 139390656 [FAT1_3], 139418851 [FAT1_3]) binds wasf1 group (wasf1, 139373222 [ABI2], 139405541 [ABI2], 139413042 [ABI2], 139380788 [NCKAP1], 139401784 [NCKAP1], 139412784 [CYFIP], 139371052 [C3ORF10], 139415670 [WASF1]) and vaspb group (vaspb, 139386060 [VASP], 139418054 [VASP], 139420772 [VASP]).
* 139376226 [VANGL]/139406125 [VANGL] activates 139383036 [PRICKLE].
* 139396839 [WNT5] activates the complex of celsr2 group + fzd3a group.
* The complex of celsr2 group + fzd3a group activates the complex of 139375960 [DVL]/139392653 [DVL] + 139407035 [ANKRD6].
* The complex of 139375960 [DVL]/139392653 [DVL] + 139407035 [ANKRD6] activates daam1a group (daam1a, daam2, daam1b, 139375073 [DAAM]).
* The complex of 139375960 [DVL]/139392653 [DVL] + 139407035 [ANKRD6] indirectly activates 139394478 [RAC2].
* 139394478 [RAC2] indirectly activates mapk10 group (mapk10, 139366158 [JNK], 139368019 [JNK], 139376519 [JNK], 139382023 [JNK], 139387976 [JNK], 139408936 [JNK], 139409231 [JNK]).

Genes:
* 139371354: protein Wnt-2b-A-like [K00182]
* 139369839: protein Wnt-4a [K00408]
* 139379684: protein Wnt-4-like [K00408]
* 139396839: protein Wnt-5b [K00444]
* 139406005: protein Wnt-6-like [K00445]
* 139422210: protein Wnt-9b-like [K01064]
* 139367930: adenomatous polyposis coli protein 2-like [K02085]
* 139408885: adenomatous polyposis coli protein-like isoform X1 [K02085]
* 139409046: adenomatous polyposis coli protein 2-like isoform X1 [K02085]
* 139422763: adenomatous polyposis coli protein-like isoform X1 [K02085]
* 139420035: catenin beta-1 isoform X1 [K02105]
* 139421182: frizzled-2-like [K02235]
* 139383713: frizzled-3-like isoform X1 [K02329]
* fzd3a (139415320): frizzled-3a [K02329]
* 139375960: segment polarity protein dishevelled homolog DVL-3-like [K02353]
* 139392653: segment polarity protein dishevelled homolog DVL-2-like isoform X1 [K02353]
* 139386143: frizzled-4-like [K02354]
* 139380888: frizzled-5-like [K02375]
* 139400208: frizzled-5-like [K02375]
* 139390845: frizzled-1-like [K02432]
* 139418039: transcription factor 7-like 2 isoform X1 [K02620]
* tcf7 (139420784): transcription factor 7-like 2 isoform X1 [K02620]
* 139418167: frizzled-9 [K02842]
* 139373263: glycogen synthase kinase-3 beta isoform X1 [K03083; EC 2.7.11.26]
* gsk3ba (139380631): glycogen synthase kinase-3 beta isoform X1 [K03083; EC 2.7.11.26]
* 139403842: glycogen synthase kinase-3 beta-like [K03083; EC 2.7.11.26]
* 139413088: glycogen synthase kinase-3 beta-like isoform X1 [K03083; EC 2.7.11.26]
* wnt1 (139367596): protein Wnt-1 [K03209]
* 139367016: melanoma receptor tyrosine-protein kinase-like [K04361; EC 2.7.10.1]
* 139376202: epidermal growth factor receptor-like isoform X1 [K04361; EC 2.7.10.1]
* 139386810: epidermal growth factor receptor-like [K04361; EC 2.7.10.1]
* 139420209: melanoma receptor tyrosine-protein kinase-like [K04361; EC 2.7.10.1]
* fgfr1b (139388034): fibroblast growth factor receptor 1b [K04362; EC 2.7.10.1]
* fgfr1a (139390248): fibroblast growth factor receptor 1-A isoform X1 [K04362; EC 2.7.10.1]
* 139408519: fibroblast growth factor receptor 1-A-like [K04362; EC 2.7.10.1]
* 139410885: fibroblast growth factor receptor 1-A-like isoform X1 [K04362; EC 2.7.10.1]
* pdgfra (139406699): platelet-derived growth factor receptor alpha [K04363; EC 2.7.10.1]
* 139409366: platelet-derived growth factor receptor alpha-like [K04363; EC 2.7.10.1]
* 139368794: RAF proto-oncogene serine/threonine-protein kinase-like [K04366; EC 2.7.11.1]
* raf1a (139416265): raf-1 proto-oncogene, serine/threonine kinase a isoform X1 [K04366; EC 2.7.11.1]
* map2k1 (139406296): dual specificity mitogen-activated protein kinase kinase 1 [K04368; EC 2.7.12.2]
* 139377414: dual specificity mitogen-activated protein kinase kinase 2-like [K04369; EC 2.7.12.2]
* map2k2b (139386632): dual specificity mitogen-activated protein kinase kinase 2b [K04369; EC 2.7.12.2]
* 139406527: dual specificity mitogen-activated protein kinase kinase 2-like [K04369; EC 2.7.12.2]
* map2k2a (139409170): dual specificity mitogen-activated protein kinase kinase 2a [K04369; EC 2.7.12.2]
* 139389479: mitogen-activated protein kinase 1-like [K04371; EC 2.7.11.24]
* 139406861: mitogen-activated protein kinase 1-like [K04371; EC 2.7.11.24]
* 139410546: mitogen-activated protein kinase 1 [K04371; EC 2.7.11.24]
* 139420976: mitogen-activated protein kinase 1-like [K04371; EC 2.7.11.24]
* 139365191: axin-2-like isoform X1 [K04385]
* 139368591: cell division control protein 42 homolog isoform X1 [K04393]
* 139389589: cell division control protein 42 homolog [K04393]
* 139422259: cell division control protein 42 homolog [K04393]
* taok2b (139368284): serine/threonine-protein kinase TAO2 isoform X1 [K04429; EC 2.7.11.1]
* 139382285: serine/threonine-protein kinase TAO1-like [K04429; EC 2.7.11.1]
* 139385467: serine/threonine-protein kinase TAO1 [K04429; EC 2.7.11.1]
* 139388041: serine/threonine-protein kinase TAO1-like [K04429; EC 2.7.11.1]
* 139389296: serine/threonine-protein kinase TAO3-like [K04429; EC 2.7.11.1]
* 139406845: serine/threonine-protein kinase TAO2-like isoform X1 [K04429; EC 2.7.11.1]
* taok3b (139408751): serine/threonine-protein kinase TAO3 [K04429; EC 2.7.11.1]
* taok3a (139411196): serine/threonine-protein kinase TAO3 [K04429; EC 2.7.11.1]
* 139417929: serine/threonine-protein kinase TAO1-like [K04429; EC 2.7.11.1]
* 139420950: serine/threonine-protein kinase TAO2-like isoform X1 [K04429; EC 2.7.11.1]
* 139421930: serine/threonine-protein kinase TAO3-like [K04429; EC 2.7.11.1]
* 139366158: mitogen-activated protein kinase 9-like isoform X1 [K04440; EC 2.7.11.24]
* 139368019: mitogen-activated protein kinase 8 isoform X1 [K04440; EC 2.7.11.24]
* 139376519: mitogen-activated protein kinase 8-like isoform X1 [K04440; EC 2.7.11.24]
* 139382023: mitogen-activated protein kinase 8-like isoform X1 [K04440; EC 2.7.11.24]
* 139387976: mitogen-activated protein kinase 9-like [K04440; EC 2.7.11.24]
* 139408936: mitogen-activated protein kinase 10 isoform X1 [K04440; EC 2.7.11.24]
* 139409231: mitogen-activated protein kinase 8-like isoform X1 [K04440; EC 2.7.11.24]
* mapk10 (139422693): mitogen-activated protein kinase 10 isoform X1 [K04440; EC 2.7.11.24]
* 139368362: mitogen-activated protein kinase 14A-like isoform X1 [K04441; EC 2.7.11.24]
* 139368367: mitogen-activated protein kinase 14A isoform X1 [K04441; EC 2.7.11.24]
* 139371412: mitogen-activated protein kinase 14A-like isoform X1 [K04441; EC 2.7.11.24]
* 139373856: mitogen-activated protein kinase 12-like isoform X1 [K04441; EC 2.7.11.24]
* 139378588: mitogen-activated protein kinase 12-like [K04441; EC 2.7.11.24]
* 139378589: mitogen-activated protein kinase 11-like [K04441; EC 2.7.11.24]
* 139393280: mitogen-activated protein kinase 11-like isoform X1 [K04441; EC 2.7.11.24]
* 139393281: mitogen-activated protein kinase 12-like isoform X1 [K04441; EC 2.7.11.24]
* mapk12a (139407051): mitogen-activated protein kinase 12 [K04441; EC 2.7.11.24]
* 139413234: mitogen-activated protein kinase 14A-like [K04441; EC 2.7.11.24]
* mapk13 (139416416): mitogen-activated protein kinase 13 [K04441; EC 2.7.11.24]
* 139416880: mitogen-activated protein kinase 14A-like isoform X1 [K04441; EC 2.7.11.24]
* 139416890: mitogen-activated protein kinase 14A-like [K04441; EC 2.7.11.24]
* 139368094: inhibitor of nuclear factor kappa-B kinase subunit alpha-like [K04467; EC 2.7.11.10]
* 139368307: inhibitor of nuclear factor kappa-B kinase subunit alpha-like [K04467; EC 2.7.11.10]
* 139376393: inhibitor of nuclear factor kappa-B kinase subunit alpha-like [K04467; EC 2.7.11.10]
* 139364784: histone acetyltransferase p300-like isoform X1 [K04498; EC 2.3.1.48]
* 139376694: histone acetyltransferase p300-like isoform X1 [K04498; EC 2.3.1.48]
* 139381184: histone acetyltransferase p300-like [K04498; EC 2.3.1.48]
* 139402041: CREB-binding protein-like [K04498; EC 2.3.1.48]
* 139402046: CREB-binding protein-like [K04498; EC 2.3.1.48]
* 139402052: CREB-binding protein-like [K04498; EC 2.3.1.48]
* 139421312: histone acetyltransferase p300-like isoform X1 [K04498; EC 2.3.1.48]
* crebbpa (139424428): CREB-binding protein [K04498; EC 2.3.1.48]
* psen1 (139375471): presenilin 1 [K04505; EC 3.4.23.-]
* 139376226: vang-like protein 2 [K04510]
* 139406125: vang-like protein 1 [K04510]
* 139383036: prickle-like protein 1 [K04511]
* 139375073: disheveled-associated activator of morphogenesis 1-like [K04512]
* daam1a (139384117): disheveled-associated activator of morphogenesis 1 isoform X1 [K04512]
* daam2 (139385206): disheveled-associated activator of morphogenesis 2 isoform X1 [K04512]
* daam1b (139415221): disheveled-associated activator of morphogenesis 1-like isoform X1 [K04512]
* 139376188: rho-associated protein kinase 1-like isoform X1 [K04514; EC 2.7.11.39]
* 139386488: rho-associated protein kinase 1-like isoform X1 [K04514; EC 2.7.11.39]
* psen2 (139370543): presenilin 2 [K04522; EC 3.4.23.-]
* 139369548: cadherin EGF LAG seven-pass G-type receptor 1-like [K04600]
* 139378763: cadherin EGF LAG seven-pass G-type receptor 1-like isoform X1 [K04600]
* 139392554: cadherin EGF LAG seven-pass G-type receptor 1-like [K04600]
* 139406433: cadherin EGF LAG seven-pass G-type receptor 1-like [K04600]
* celsr2 (139371115): cadherin EGF LAG seven-pass G-type receptor 2 [K04601]
* 139413496: cadherin EGF LAG seven-pass G-type receptor 2-like [K04601]
* 139367347: cadherin EGF LAG seven-pass G-type receptor 3-like [K04602]
* 139417553: cadherin EGF LAG seven-pass G-type receptor 3-like [K04602]
* 139391976: sodium channel regulatory subunit beta-1-like [K04845]
* erbb2 (139368263): receptor tyrosine-protein kinase erbB-2 [K05083; EC 2.7.10.1]
* igf1ra (139371644): insulin-like growth factor 1a receptor [K05087; EC 2.7.10.1]
* 139384630: insulin-like growth factor 1 receptor [K05087; EC 2.7.10.1]
* 139394389: insulin-like growth factor 1 receptor [K05087; EC 2.7.10.1]
* 139394411: insulin-like growth factor 1 receptor [K05087; EC 2.7.10.1]
* 139400755: insulin-like growth factor 1 receptor [K05087; EC 2.7.10.1]
* 139366170: platelet-derived growth factor receptor beta-like isoform X1 [K05089; EC 2.7.10.1]
* 139390622: platelet-derived growth factor receptor beta-like isoform X1 [K05089; EC 2.7.10.1]
* 139418694: platelet-derived growth factor receptor beta-like [K05089; EC 2.7.10.1]
* 139366104: vascular endothelial growth factor receptor 3-like [K05097; EC 2.7.10.1]
* flt4 (139390652): vascular endothelial growth factor receptor 3 [K05097; EC 2.7.10.1]
* 139405487: vascular endothelial growth factor receptor 3-like isoform X1 [K05097; EC 2.7.10.1]
* kdr (139406701): vascular endothelial growth factor receptor 2 isoform X1 [K05098; EC 2.7.10.1]
* met (139375219): hepatocyte growth factor receptor [K05099; EC 2.7.10.1]
* 139408271: hepatocyte growth factor receptor-like [K05099; EC 2.7.10.1]
* 139409576: tyrosine-protein kinase RYK-like isoform X1 [K05128; EC 2.7.10.1]

This pathway is Cadherin signaling - Oncorhynchus clarkii lewisi (westslope cutthroat trout).
KEGG pathway ocla04519
